IMP biosynthesis via de novo pathway in Massarina eburnea CBS 473.64

Class: Purine metabolism. Proteins placed by automatic annotation (unreviewed entries).

Sub-pathway: IMP from 5-formamido-1-(5-phospho-D-ribosyl)imidazole-4-carboxamide
Step 1 of 1: IMP cyclohydrolase (EC 3.5.4.10); phosphoribosylaminoimidazolecarboxamide formyltransferase (EC 2.1.2.3). Genes: P280DRAFT_549601 (A0A6A6RZ00)
  IMP + H2O = 5-formamido-1-(5-phospho-D-ribosyl)imidazole-4-carboxamide [RHEA:18445]
  (6R)-10-formyltetrahydrofolate + 5-amino-1-(5-phospho-beta-D-ribosyl)imidazole-4-carboxamide = 5-formamido-1-(5-phospho-D-ribosyl)imidazole-4-carboxamide + (6S)-5,6,7,8-tetrahydrofolate [RHEA:22192]

Sub-pathway: N(1)-(5-phospho-D-ribosyl)glycinamide from 5-phospho-alpha-D-ribose 1-diphosphate
Step 1 of 2: amidophosphoribosyltransferase (EC 2.4.2.14). Genes: P280DRAFT_474152 (A0A6A6RLW8)
  5-phospho-beta-D-ribosylamine + L-glutamate + diphosphate = 5-phospho-alpha-D-ribose 1-diphosphate + L-glutamine + H2O [RHEA:14905]

Sub-pathway: N(2)-formyl-N(1)-(5-phospho-D-ribosyl)glycinamide from N(1)-(5-phospho-D-ribosyl)glycinamide (10-formyl THF route)
Step 1 of 1: phosphoribosylglycinamide formyltransferase 1 (EC 2.1.2.2). Genes: P280DRAFT_471206 (A0A6A6RWN7)
  N(1)-(5-phospho-beta-D-ribosyl)glycinamide + (6R)-10-formyltetrahydrofolate = N(2)-formyl-N(1)-(5-phospho-beta-D-ribosyl)glycinamide + (6S)-5,6,7,8-tetrahydrofolate + H(+) [RHEA:15053]

Sub-pathway: 5-amino-1-(5-phospho-D-ribosyl)imidazole from N(2)-formyl-N(1)-(5-phospho-D-ribosyl)glycinamide
Step 1 of 2: phosphoribosylformylglycinamidine synthase (EC 6.3.5.3). Genes: P280DRAFT_464813 (A0A6A6SGE7)
  N(2)-formyl-N(1)-(5-phospho-beta-D-ribosyl)glycinamide + L-glutamine + ATP + H2O = 2-formamido-N(1)-(5-O-phospho-beta-D-ribosyl)acetamidine + L-glutamate + ADP + phosphate + H(+) [RHEA:17129]
Step 2 of 2: phosphoribosylformylglycinamidine cyclo-ligase (EC 6.3.3.1). Genes: P280DRAFT_482605 (A0A6A6RSQ9)
  2-formamido-N(1)-(5-O-phospho-beta-D-ribosyl)acetamidine + ATP = 5-amino-1-(5-phospho-beta-D-ribosyl)imidazole + ADP + phosphate + H(+) [RHEA:23032]

Sub-pathway: 5-amino-1-(5-phospho-D-ribosyl)imidazole-4-carboxylate from 5-amino-1-(5-phospho-D-ribosyl)imidazole (carboxylase route)
Step 1 of 1: phosphoribosylaminoimidazole carboxylase (EC 4.1.1.21). Genes: P280DRAFT_549869 (A0A6A6RYI0)
  5-amino-1-(5-phospho-D-ribosyl)imidazole-4-carboxylate + H(+) = 5-amino-1-(5-phospho-beta-D-ribosyl)imidazole + CO2 [RHEA:10792]

Sub-pathway: 5-amino-1-(5-phospho-D-ribosyl)imidazole-4-carboxamide from 5-amino-1-(5-phospho-D-ribosyl)imidazole-4-carboxylate
Step 2 of 2: adenylosuccinate lyase (EC 4.3.2.2). Genes: P280DRAFT_422794 (A0A6A6S4R3)
  (2S)-2-[5-amino-1-(5-phospho-beta-D-ribosyl)imidazole-4-carboxamido]succinate = 5-amino-1-(5-phospho-beta-D-ribosyl)imidazole-4-carboxamide + fumarate [RHEA:23920]
  N(6)-(1,2-dicarboxyethyl)-AMP = fumarate + AMP [RHEA:16853]

Not placed at a step:
Member: homoserine kinase (EC 2.7.1.39). Genes: P280DRAFT_391394 (A0A6A6SCE0)
  L-homoserine + ATP = O-phospho-L-homoserine + ADP + H(+) [RHEA:13985]
Other members. Genes: P280DRAFT_467479 (A0A6A6S9N5)
